EMBL GEMs Ornithinimicrobium pekingense DSM 21552: Valine, leucine and isoleucine degradation
Organism: Ornithinimicrobium pekingense DSM 21552
5 reactions and 2 genes.
The model file names no subsystems; reactions are grouped by the subsystem or pathway that their identifiers have in BiGG, VMH, KEGG or MetaCyc, so a group may be only a fragment of its pathway.

reaction | equation | compartment | EC | gene rule | PMID
ECOAH12: 3-hydroxyacyl-CoA dehydratase (3-hydroxyisobutyryl-CoA) (mitochondria) | H2O + 2-Methylprop-2-enoyl-CoA => (S)-3-Hydroxyisobutyryl-CoA | cytosol | 4.2.1.17 | - | -
ECOAH9ir: 2 Methylprop 2 enoyl CoA  2 Methylbut 2 enoyl CoA | H2O + Trans-2-Methylbut-2-enoyl-CoA <=> (S)-3-Hydroxy-2-methylbutyryl-CoA | cytosol | 4.2.1.17 | WP_022923112.1 | -
HACD9: 3 hydroxyacyl CoA dehydrogenase  2 Methylacetoacetyl CoA | Nicotinamide adenine dinucleotide + (S)-3-Hydroxy-2-methylbutyryl-CoA <=> H+ + Nicotinamide adenine dinucleotide - reduced + 2-Methyl-3-acetoacetyl-CoA | cytosol | 1.1.1.35 | - | -
MACCOAT: 2-Methylacetyl-CoA thiolase | Coenzyme A + 2-Methyl-3-acetoacetyl-CoA => Acetyl-CoA + Propanoyl-CoA | cytosol | 2.3.1.9 | WP_022922447.1 | -
OIVD3: 2-oxoisovalerate dehydrogenase (acylating; 3-methyl-2-oxopentanoate) | (S)-3-Methyl-2-oxopentanoate + Coenzyme A + Nicotinamide adenine dinucleotide => CO2 + Nicotinamide adenine dinucleotide - reduced + 2-Methylbutanoyl-CoA | cytosol | 1.2.1.25 | - | -

Genes: WP_022923112.1, WP_022922447.1